Alpha-ribazole biosynthesis in Actinomarinicola tropica

Class: Nucleoside biosynthesis. Proteins placed by automatic annotation (unreviewed entries).

Sub-pathway: alpha-ribazole from 5,6-dimethylbenzimidazole
Step 1 of 2: nicotinate-nucleotide--dimethylbenzimidazole phosphoribosyltransferase (EC 2.4.2.21). Genes: cobT (GH723_09240, A0A5Q2RK11)
  5,6-dimethylbenzimidazole + nicotinate beta-D-ribonucleotide = alpha-ribazole 5'-phosphate + nicotinate + H(+) [RHEA:11196]
